Organism: Mannheimia granulomatis. Proteins placed by automatic annotation (unreviewed entries).

Member: aldose 1-epimerase (EC 5.1.3.3). Genes: AK33_10235 (A0A011NAG0)
  alpha-D-glucose = beta-D-glucose [RHEA:10264]

Pathway: hexose metabolism (carbohydrate metabolism) in Mannheimia granulomatis.
